Molybdopterin biosynthesis in Oryzomonas rubra

Class: Cofactor biosynthesis. Proteins placed by automatic annotation (unreviewed entries).

Member: molybdopterin synthase (EC 2.8.1.12). Genes: ET418_07060 (A0A5A9XPM2)
  2 [molybdopterin-synthase sulfur-carrier protein]-C-terminal-Gly-aminoethanethioate + cyclic pyranopterin phosphate + H2O = molybdopterin + 2 [molybdopterin-synthase sulfur-carrier protein]-C-terminal Gly-Gly + 2 H(+) [RHEA:26333]
Member: molybdopterin adenylyltransferase (EC 2.7.7.75). Genes: ET418_08325 (A0A5A9XGM8)
  molybdopterin + ATP + H(+) = adenylyl-molybdopterin + diphosphate [RHEA:31331]
Member: molybdopterin molybdotransferase (EC 2.10.1.1). Genes: ET418_11655 (A0A5A9XG35)
  adenylyl-molybdopterin + molybdate = Mo-molybdopterin + AMP + H(+) [RHEA:35047]
Member: GTP 3',8-cyclase (EC 4.1.99.22). Genes: moaA (ET418_09545, A0A5A9XHV9)
  GTP + AH2 + S-adenosyl-L-methionine = (8S)-3',8-cyclo-7,8-dihydroguanosine 5'-triphosphate + 5'-deoxyadenosine + L-methionine + A + H(+) [RHEA:49576]
Member: cyclic pyranopterin monophosphate synthase (EC 4.6.1.17). Genes: moaC (ET418_08330, A0A5A9XGA7)
  (8S)-3',8-cyclo-7,8-dihydroguanosine 5'-triphosphate = cyclic pyranopterin phosphate + diphosphate [RHEA:49580]
